A KEGG organism pathway
Organism: Desulfosarcina alkanivorans (Prokaryotes > Bacteria > Thermodesulfobacteriota > Desulfosarcina)
Projected from a reference pathway through KEGG orthologs, so not all of it need apply to this organism.
Only part of this genome's gene assignments is listed here.

[Reactions]
1,2-Dichloroethane => 2-Chloroethanol. 1,2-Dichloroethane + H2O <=> 2-Chloroethanol + Hydrochloric acid (R05284, EC 3.8.1.5). Catalysed by haloalkane dehalogenase: dhmA1 (DSCA_48290).
Chloroacetic acid => Glycolate. Chloroacetic acid + H2O <=> Glycolate + Hydrochloric acid (R05287, EC 3.8.1.2). Catalysed by 2-haloacid dehalogenase: DSCA_55340.
trans-1,3-Dichloropropene => trans-3-Chloro-2-propene-1-ol. trans-1,3-Dichloropropene + H2O <=> trans-3-Chloro-2-propene-1-ol + Hydrochloric acid (R05367, EC 3.8.1.5). Catalysed by haloalkane dehalogenase: dhmA1.
trans-3-Chloro-2-propene-1-ol => trans-3-Chloroallyl aldehyde. trans-3-Chloro-2-propene-1-ol + NAD+ <=> trans-3-Chloroallyl aldehyde + NADH + H+ (R05233, EC 1.1.1.1). Catalysed by alcohol dehydrogenase, propanol-preferring: DSCA_31830.
cis-1,3-Dichloropropene => cis-3-Chloro-2-propene-1-ol. cis-1,3-Dichloropropene + H2O <=> cis-3-Chloro-2-propene-1-ol + Hydrochloric acid (R05368, EC 3.8.1.5). Catalysed by haloalkane dehalogenase: dhmA1.
cis-3-Chloro-2-propene-1-ol => cis-3-Chloroallyl aldehyde. cis-3-Chloro-2-propene-1-ol + NAD+ <=> cis-3-Chloroallyl aldehyde + NADH + H+ (R05234, EC 1.1.1.1). Catalysed by alcohol dehydrogenase, propanol-preferring: DSCA_31830.
Acetylene => Ethylene. Acetylene + Reduced ferredoxin + 2 H+ + ATP + H2O <=> Ethylene + Oxidized ferredoxin + ADP + Orthophosphate (R05496, EC 1.18.6.1). Catalysed by nitrogenase molybdenum-iron protein alpha chain: nifD (DSCA_49920); nitrogenase iron protein NifH: nifH (DSCA_49890); nitrogenase molybdenum-iron protein beta chain: nifK (DSCA_49930).

The pathway described above: Chloroalkane and chloroalkene degradation - Desulfosarcina alkanivorans
KEGG pathway dalk00625
Class: Metabolism > Xenobiotics biodegradation and metabolism
